Peptidoglycan recycling in Candidatus Nitrosacidicoccus tergens

Class: Cell wall biogenesis. Proteins placed by automatic annotation (unreviewed entries).

Member: anhydro-N-acetylmuramic acid kinase (EC 2.7.1.170). Genes: anmK (NSCAC_1114, A0A7G1QA95)
  1,6-anhydro-N-acetyl-beta-muramate + ATP + H2O = N-acetyl-D-muramate 6-phosphate + ADP + H(+) [RHEA:24952]
Member: UDP-N-acetylmuramate L-alanyl-gamma-D-glutamyl-meso-2,6-diaminoheptanedioate ligase (EC 6.3.2.45). Genes: mpl (NSCAC_0330, A0A7G1Q8L1)
  UDP-N-acetyl-alpha-D-muramate + L-alanyl-gamma-D-glutamyl-meso-2,6-diaminopimelate + ATP = UDP-N-acetyl-alpha-D-muramoyl-L-alanyl-gamma-D-glutamyl-meso-2,6-diaminopimelate + ADP + phosphate + H(+) [RHEA:29563]
Other members. Genes: nagZ (NSCAC_1166, A0A7G1QA52)
